Pathway: Streptomycin biosynthesis - Comamonas antarctica
KEGG pathway aant00521
Organism: Comamonas antarctica (Prokaryotes > Bacteria > Betaproteobacteria > Comamonas)
Projected from a reference pathway through KEGG orthologs, so not all of it need apply to this organism.
Class: Metabolism > Biosynthesis of other secondary metabolites

[dTDP-L-Rha biosynthesis, Glc-1P => dTDP-L-Rha (module M00793, complete in this genome)]
1. D-Glucose 1-phosphate => dTDP-glucose. dTTP + D-Glucose 1-phosphate <=> Diphosphate + dTDP-glucose (R02328, EC 2.7.7.24). Catalysed by glucose-1-phosphate thymidylyltransferase: rfbA (HUK68_02015).
2. dTDP-glucose => dTDP-4-oxo-6-deoxy-D-glucose. dTDP-glucose <=> dTDP-4-oxo-6-deoxy-D-glucose + H2O (R06513, EC 4.2.1.46). Catalysed by dTDP-glucose 4,6-dehydratase: rfbB (HUK68_02005).
3. dTDP-4-oxo-6-deoxy-D-glucose <=> dTDP-4-dehydro-beta-L-rhamnose (R06514, EC 5.1.3.13). Catalysed by dTDP-4-dehydrorhamnose 3,5-epimerase: rfbC (HUK68_02020).
4. dTDP-4-dehydro-beta-L-rhamnose => dTDP-L-rhamnose. dTDP-L-rhamnose + NADP+ <=> dTDP-4-dehydro-beta-L-rhamnose + NADPH + H+ (R02777, EC 1.1.1.133). Catalysed by dTDP-4-dehydrorhamnose reductase: rfbD (HUK68_02010).

[Further reactions]
1D-myo-Inositol 3-phosphate => myo-Inositol. 1D-myo-Inositol 3-phosphate + H2O <=> myo-Inositol + Orthophosphate (R01187, EC 3.1.3.25). Catalysed by myo-inositol-1(or 4)-monophosphatase: HUK68_05710.

[Modules complete in this genome]
dTDP-L-Rha biosynthesis, Glc-1P => dTDP-L-Rha (M00793)
